A KEGG organism pathway
Organism: Corynebacterium ureicelerivorans (Prokaryotes > Bacteria > Actinomycetota > Corynebacterium)
Genes are placed on KEGG's reference pathway by orthology. The organism may not use every step.

Reactions:
* Benzoyl phosphate => Benzoate. Benzoyl phosphate + H2O <=> Benzoate + Orthophosphate (R01421, EC 3.6.1.7). Catalysed by acylphosphatase: CUREI_07595.
* Parathion => Paraoxon. Parathion + [Reduced NADPH---hemoprotein reductase] + Oxygen <=> Paraoxon + [Oxidized NADPH---hemoprotein reductase] + Sulfur + H2O (R05259, EC 1.14.14.1). Catalysed by cytochrome P450 / NADPH-cytochrome P450 reductase: CUREI_02780, CUREI_09405.

The pathway described above: Aminobenzoate degradation - Corynebacterium ureicelerivorans
KEGG pathway cuv00627
Class: Metabolism > Xenobiotics biodegradation and metabolism
